Gut microbiome atlas model msp_0735: Fatty Acid Degradation
Organism: Monoglobus pectinilyticus (metagenomic species pangenome msp_0735)
8 reactions.
The model file names no subsystems; reactions are grouped by the subsystem or pathway that their identifiers have in BiGG, VMH, KEGG or MetaCyc, so a group may be only a fragment of its pathway.

1. Butanoyl-CoA:oxygen 2-oxidoreductase (rxn00872), EC 1.3.3.6, 1.3.99.2, 1.3.99.3, 1.3.99.-
   Crotonyl-CoA + FADH2 -> FAD + Butyryl-CoA  (cytosol)

2. Palmitoyl-CoA:oxygen 2-oxidoreductase (rxn00946), EC 1.3.3.6, 1.3.99.3, 1.3.99.13, 1.3.99.-
   FADH2 + (2E)-Hexadecenoyl-CoA -> FAD + Palmitoyl-CoA  (cytosol)

3. Octanoyl-CoA:oxygen 2-oxidoreductase (rxn02679), EC 1.3.3.6, 1.3.99.3, 1.3.99.13, 1.3.99.-
   FADH2 + (2E)-Octenoyl-CoA -> FAD + Octanoyl-CoA  (cytosol)

4. Lauroyl-CoA:(acceptor) 2,3-oxidoreductase (rxn02720), EC 1.3.3.6, 1.3.99.3, 1.3.99.13, 1.3.99.-
   FADH2 + (2E)-Dodecenoyl-CoA -> FAD + Lauroyl-CoA  (cytosol)

5. Tetradecanoyl-CoA:(acceptor) 2,3-oxidoreductase (rxn02803), EC 1.3.3.6, 1.3.99.3, 1.3.99.13, 1.3.99.-
   FADH2 + (2E)-Tetradecenoyl-CoA -> FAD + Myristoyl-CoA  (cytosol)

6. Hexanoyl-CoA:(acceptor) 2,3-oxidoreductase (rxn03251), EC 1.3.3.6, 1.3.99.2, 1.3.99.3, 1.3.99.13, 1.3.99.-
   FADH2 + (2E)-Hexenoyl-CoA -> FAD + Hexanoyl-CoA  (cytosol)

7. Decanoyl-CoA:(acceptor) 2,3-oxidoreductase (rxn03253), EC 1.3.3.6, 1.3.99.3, 1.3.99.13, 1.3.99.-
   FADH2 + (2E)-Decenoyl-CoA -> FAD + Decanoyl-CoA  (cytosol)

8. primary_alcohol:NAD+ oxidoreductase (rxn05871), EC 1.1.1.1, 1.1.1.71
   NADH + H+ + RCHO -> NAD + 1-Alcohol  (cytosol)